A KEGG organism pathway
Organism: Brachyspira hampsonii (Prokaryotes > Bacteria > Spirochaetota > Brachyspira)
Derived from the reference map by orthology, which does not show that the pathway is active here.

Reaction sequence 1 (genes listed for only part of it):
Step 1: GTP => 2,5-Diamino-6-(5-phospho-D-ribosylamino)pyrimidin-4(3H)-one. GTP + 4 H2O <=> Formate + 2,5-Diamino-6-(5-phospho-D-ribosylamino)pyrimidin-4(3H)-one + 2 Orthophosphate (R00425, EC 3.5.4.25). Catalysed by 3,4-dihydroxy 2-butanone 4-phosphate synthase / GTP cyclohydrolase II: BHAMNSH16_08640.
Step 2: 2,5-Diamino-6-(5-phospho-D-ribosylamino)pyrimidin-4(3H)-one => 5-Amino-6-(5'-phosphoribosylamino)uracil. 2,5-Diamino-6-(5-phospho-D-ribosylamino)pyrimidin-4(3H)-one + H2O <=> 5-Amino-6-(5'-phosphoribosylamino)uracil + Ammonia (R03459, EC 3.5.4.26). Catalysed by diaminohydroxyphosphoribosylaminopyrimidine deaminase / 5-amino-6-(5-phosphoribosylamino)uracil reductase: BHAMNSH16_08650.
Step 3: 5-Amino-6-(5'-phosphoribosylamino)uracil => 5-Amino-6-(5'-phospho-D-ribitylamino)uracil. 5-Amino-6-(5'-phospho-D-ribitylamino)uracil + NADP+ <=> 5-Amino-6-(5'-phosphoribosylamino)uracil + NADPH + H+ (R03458, EC 1.1.1.193). Catalysed by diaminohydroxyphosphoribosylaminopyrimidine deaminase / 5-amino-6-(5-phosphoribosylamino)uracil reductase: BHAMNSH16_08650.
Step 4: 5-Amino-6-(5'-phospho-D-ribitylamino)uracil => 5-Amino-6-(1-D-ribitylamino)uracil. Reaction R07280. No gene is listed for this step.
Step 5: New starting compound: D-Ribulose 5-phosphate => L-3,4-Dihydroxybutan-2-one 4-phosphate. D-Ribulose 5-phosphate <=> L-3,4-Dihydroxybutan-2-one 4-phosphate + Formate (R07281, EC 4.1.99.12). Catalysed by 3,4-dihydroxy 2-butanone 4-phosphate synthase / GTP cyclohydrolase II: BHAMNSH16_08640.
Step 6: 5-Amino-6-(1-D-ribitylamino)uracil + L-3,4-Dihydroxybutan-2-one 4-phosphate => 6,7-Dimethyl-8-(D-ribityl)lumazine. 5-Amino-6-(1-D-ribitylamino)uracil + L-3,4-Dihydroxybutan-2-one 4-phosphate <=> 6,7-Dimethyl-8-(D-ribityl)lumazine + 2 H2O + Orthophosphate (R04457, EC 2.5.1.78). Catalysed by 6,7-dimethyl-8-ribityllumazine synthase: BHAMNSH16_08630.
Step 7: 6,7-Dimethyl-8-(D-ribityl)lumazine => Riboflavin. 2 6,7-Dimethyl-8-(D-ribityl)lumazine <=> Riboflavin + 5-Amino-6-(1-D-ribitylamino)uracil (R00066, EC 2.5.1.9). Catalysed by riboflavin synthase: BHAMNSH16_08645.
Step 8: Riboflavin => FMN. Reaction R00549. No gene is listed for this step.
Step 9: FMN => FAD. Reaction R00161. No gene is listed for this step.

Further reactions:
Prenol => Dimethylallyl phosphate. Prenol + ATP <=> Dimethylallyl phosphate + ADP (R12897, EC 2.7.1.-). Catalysed by hydroxyethylthiazole kinase: BHAMNSH16_01470.

Name of this pathway: Riboflavin metabolism - Brachyspira hampsonii
KEGG pathway bhp00740
Class: Metabolism > Metabolism of cofactors and vitamins
